Pathway: Pyruvate metabolism - Candidatus Southlakia epibionticum
KEGG pathway sepb00620
Organism: Candidatus Southlakia epibionticum (Prokaryotes > Bacteria > Bacteria incertae sedis > Southlakia)
The steps and any description are KEGG's general ones. This genome's genes are matched to them by orthology.
Only part of this genome's gene assignments is listed here.
Class: Metabolism > Carbohydrate metabolism

## Reactions
  Phosphoenolpyruvate => Pyruvate. ATP + Pyruvate <=> ADP + Phosphoenolpyruvate (R00200, EC 2.7.1.40). Catalysed by pyruvate kinase: pyk (SEML1_0671).
  (S)-Malate <=> Pyruvate. (S)-Malate + NAD+ <=> Pyruvate + CO2 + NADH + H+ (R00214, EC 1.1.1.38). Catalysed by malate dehydrogenase (oxaloacetate-decarboxylating): SEML1_0524.
  Phosphoenolpyruvate => Pyruvate. Nucleoside triphosphate + Pyruvate <=> NDP + Phosphoenolpyruvate (R02320, EC 2.7.1.40). Catalysed by pyruvate kinase: pyk.
